(R)-pantothenate biosynthesis in Yoonia litorea

Class: Cofactor biosynthesis. Proteins placed by automatic annotation (unreviewed entries).

Sub-pathway: (R)-pantoate from 3-methyl-2-oxobutanoate
Step 1 of 2: 3-methyl-2-oxobutanoate hydroxymethyltransferase (EC 2.1.2.11). Genes: panB (SAMN05444714_2193, A0A1I6MUS1)
  (6R)-5,10-methylene-5,6,7,8-tetrahydrofolate + 3-methyl-2-oxobutanoate + H2O = 2-dehydropantoate + (6S)-5,6,7,8-tetrahydrofolate [RHEA:11824]

Sub-pathway: (R)-pantothenate from (R)-pantoate and beta-alanine
Step 1 of 1: pantoate--beta-alanine ligase (AMP-forming) (EC 6.3.2.1). Genes: panC (SAMN05444714_2192, A0A1I6MUR2)
  (R)-pantoate + beta-alanine + ATP = (R)-pantothenate + AMP + diphosphate + H(+) [RHEA:10912]
